Pathway: Mycolic acid biosynthesis - Corynebacterium auriscanis
KEGG pathway caus00074
Organism: Corynebacterium auriscanis (Prokaryotes > Bacteria > Actinomycetota > Corynebacterium)
The steps and any description are KEGG's general ones. This genome's genes are matched to them by orthology.
Only part of this genome's gene assignments is listed here.
Class: Metabolism > Lipid metabolism

[Reactions]
  Acetyl-CoA => Malonyl-CoA. ATP + Acetyl-CoA + HCO3- <=> ADP + Orthophosphate + Malonyl-CoA (R00742, EC 6.4.1.2). Catalysed by acetyl-CoA/propionyl-CoA/long-chain acyl-CoA carboxylase, biotin carboxylase, biotin carboxyl carrier protein: accC1 (CAURIC_03845), accC2 (CAURIC_07125), accA2 (CAURIC_09090).
  Malonyl-CoA + Acyl-carrier protein => Malonyl-[acyl-carrier protein]. Malonyl-CoA + Acyl-carrier protein <=> CoA + Malonyl-[acyl-carrier protein] (R01626, EC 2.3.1.-). Catalysed by fatty acid synthase, bacteria type: fabF (CAURIC_07115).
  Very-long-chain acyl-CoA => Very-long-chain alpha-carboxyacyl-CoA. ATP + Very-long-chain acyl-CoA + HCO3- <=> ADP + Orthophosphate + Very-long-chain alpha-carboxyacyl-CoA (R13256, EC 6.4.1.-). Catalysed by acetyl-CoA/propionyl-CoA/long-chain acyl-CoA carboxylase, biotin carboxylase, biotin carboxyl carrier protein: accC1, accC2, accA2; propionyl-CoA/long-chain acyl-CoA carboxylase carboxyl transferase subunit: accD3 (CAURIC_09055).
  Apo-[acyl-carrier protein] => Acyl-carrier protein. CoA + Apo-[acyl-carrier protein] <=> Adenosine 3',5'-bisphosphate + Acyl-carrier protein (R01625, EC 2.7.8.7). Catalysed by holo-[acyl-carrier protein] synthase: acpS (CAURIC_07110); enterobactin synthetase component D / holo-[acyl-carrier protein] synthase: npt (CAURIC_06250).

[Other genes on the map]
  ppsA (CAURIC_01040): polyketide synthase 13 [K12437]
